Porphyrin metabolism - Bos javanicus (banteng)
KEGG pathway bjv00860
Organism: Bos javanicus (banteng) (Eukaryotes > Animals > Mammals > Artiodactyla)
Genes are placed on KEGG's reference pathway by orthology. The organism may not use every step.
Only part of this genome's gene assignments is listed here.
Class: Metabolism > Metabolism of cofactors and vitamins

Porphyrins are a group of chemical compounds with the backbone ring structure consisting of four linked pyrrole units. Metal complexes of porphyrins, as well as those of corrinoids with the one-carbon shorter ring structure, play important biological roles. They include iron-containing heme, magnesium-containing chlorophyll, nickel-containing coenzyme F430 and cobalt-containing cobamide (such as vitamin B12 coenzyme) as shown in this map.

## Heme biosynthesis, plants and bacteria, glutamate => heme (module M00121, partly present)
(1) L-Glutamate => L-Glutamyl-tRNA(Glu). tRNA(Glu) + L-Glutamate + ATP <=> L-Glutamyl-tRNA(Glu) + Diphosphate + AMP (R05578, EC 6.1.1.17). Catalysed by glutamyl-tRNA synthetase: EARS2 (133238390); bifunctional glutamyl/prolyl-tRNA synthetase: EPRS1 (133227593).
(2) L-Glutamyl-tRNA(Glu) => (S)-4-Amino-5-oxopentanoate. Reaction R04109.
(3) (S)-4-Amino-5-oxopentanoate => 5-Aminolevulinate. Reaction R02272.
(4) 5-Aminolevulinate => Porphobilinogen. 2 5-Aminolevulinate <=> Porphobilinogen + 2 H2O (R00036, EC 4.2.1.24). Catalysed by porphobilinogen synthase: ALAD (133253187).
(5) Porphobilinogen => Hydroxymethylbilane. 4 Porphobilinogen + H2O <=> Hydroxymethylbilane + 4 Ammonia (R00084, EC 2.5.1.61). Catalysed by hydroxymethylbilane synthase: HMBS (133261837).
(6) Hydroxymethylbilane => Uroporphyrinogen III. Reaction R03165.
(7) Uroporphyrinogen III => Coproporphyrinogen III. Uroporphyrinogen III <=> Coproporphyrinogen III + 4 CO2 (R03197, EC 4.1.1.37). Catalysed by uroporphyrinogen decarboxylase: UROD (133245148).
(8) Coproporphyrinogen III => Protoporphyrinogen IX. Coproporphyrinogen III + Oxygen <=> Protoporphyrinogen IX + 2 CO2 + 2 H2O (R03220, EC 1.3.3.3). Catalysed by coproporphyrinogen III oxidase: CPOX (133260569).
(9) Protoporphyrinogen IX => Protoporphyrin. Reaction R03222 or R09489 or R12605.
(10) Protoporphyrin => Heme. Reaction R00310.

## Further reactions
* Cob(II)yrinate a,c diamide => Adenosyl cobyrinate a,c diamide. 2 ATP + 2 Cob(II)yrinate a,c diamide + [Reduced NADPH---hemoprotein reductase] <=> 2 Triphosphate + 2 Adenosyl cobyrinate a,c diamide + [Oxidized NADPH---hemoprotein reductase] (R12184, EC 2.5.1.17). Catalysed by cob(I)alamin adenosyltransferase: MMAB (133228978).
* Glycine => 5-Aminolevulinate. Succinyl-CoA + Glycine <=> 5-Aminolevulinate + CoA + CO2 (R00830, EC 2.3.1.37). Catalysed by 5-aminolevulinate synthase: ALAS1 (133235354), ALAS2 (133243393).
* Cob(I)yrinate a,c diamide => Adenosyl cobyrinate a,c diamide. Cob(I)yrinate a,c diamide + ATP <=> Adenosyl cobyrinate a,c diamide + Triphosphate (R05220, EC 2.5.1.17). Catalysed by cob(I)alamin adenosyltransferase: MMAB.
* Uroporphyrinogen I => Coproporphyrinogen I. Uroporphyrinogen I <=> Coproporphyrinogen I + 4 CO2 (R04972, EC 4.1.1.37). Catalysed by uroporphyrinogen decarboxylase: UROD.
* Heme <=> Biliverdin + Fe2+. Heme + 3 [Reduced NADPH---hemoprotein reductase] + 3 Oxygen <=> Biliverdin + CO + Fe2+ + 3 [Oxidized NADPH---hemoprotein reductase] + 3 H2O (R00311, EC 1.14.14.18). Catalysed by heme oxygenase 1: HMOX1 (133247885).
* Fe2+ => Fe3+. Oxygen + 4 Fe2+ + 4 H+ <=> 4 Fe3+ + 2 H2O (R00078, EC 1.16.3.1). Catalysed by ceruloplasmin: CP (133248769); hephaestin: HEPHL1 (133240986), HEPH (133243412); ferritin, mitochondrial: FTMT (133251020); frataxin: FXN (133252672).
* Biliverdin => Bilirubin. Bilirubin + NAD+ <=> Biliverdin + NADH + H+ (R02391, EC 1.3.1.24). Catalysed by biliverdin reductase: BLVRA (133246307).
* Bilirubin => Bilirubin beta-diglucuronide. 2 UDP-glucuronate + Bilirubin <=> 2 UDP + Bilirubin beta-diglucuronide (R02389, EC 2.4.1.17). Catalysed by glucuronosyltransferase: 133249635.
* Bilirubin beta-diglucuronide => D-Urobilinogen. Bilirubin beta-diglucuronide + 2 H2O + 3 Reduced acceptor <=> D-Urobilinogen + 2 D-Glucuronate + 3 Acceptor (R04979, EC 3.2.1.31). Catalysed by beta-glucuronidase: GUSB (133238557).
* Biliverdin => Bilirubin. Bilirubin + NADP+ <=> Biliverdin + NADPH + H+ (R02393, EC 1.3.1.24). Catalysed by biliverdin reductase: BLVRA.
* Heme => Heme O. Heme + H2O + trans,trans-Farnesyl diphosphate <=> Heme O + Diphosphate (R07411, EC 2.5.1.141). Catalysed by heme o synthase: 133232122.
* Cob(I)alamin => Cobamide coenzyme. ATP + Cob(I)alamin <=> Triphosphate + Cobamide coenzyme (R01492, EC 2.5.1.17). Catalysed by cob(I)alamin adenosyltransferase: MMAB.
* Cobinamide => Adenosyl cobinamide. ATP + Cobinamide <=> Triphosphate + Adenosyl cobinamide (R07268, EC 2.5.1.17). Catalysed by cob(I)alamin adenosyltransferase: MMAB.
